EMBL GEMs Paenibacillus durus DSM 1735: Arginine and proline metabolism
Organism: Paenibacillus durus DSM 1735
19 reactions and 21 genes.
The model file names no subsystems; reactions are grouped by the subsystem or pathway that their identifiers have in BiGG, VMH, KEGG or MetaCyc, so a group may be only a fragment of its pathway.

reaction | equation | compartment | EC | gene rule | PMID
Acetylornithine transaminase | N2-Acetyl-L-ornithine + 2-Oxoglutarate <=> N-Acetyl-L-glutamate 5-semialdehyde + L-Glutamate | cytosol | 2.6.1.11 | WP_042209670.1 | -
N-acetyl-g-glutamyl-phosphate reductase | N-Acetyl-L-glutamate 5-semialdehyde + Nicotinamide adenine dinucleotide phosphate + Phosphate <=> N-Acetyl-L-glutamyl 5-phosphate + H+ + Nicotinamide adenine dinucleotide phosphate - reduced | cytosol | 1.2.1.38 | WP_042208508.1 | -
N-acetylglutamate synthase | Acetyl-CoA + L-Glutamate => N-Acetyl-L-glutamate + Coenzyme A + H+ | cytosol | 2.3.1.1 | WP_042208507.1 or WP_042209532.1 | -
Acetylglutamate kinase | N-Acetyl-L-glutamate + ATP => N-Acetyl-L-glutamyl 5-phosphate + ADP | cytosol | 2.7.2.8 | WP_042208506.1 | -
Glutamate 5-kinase | ATP + L-Glutamate => ADP + L-Glutamate 5-phosphate | cytosol | 2.7.2.11 | WP_042207260.1 | -
Glutamate-5-semialdehyde dehydrogenase | L-Glutamate 5-phosphate + H+ + Nicotinamide adenine dinucleotide phosphate - reduced => L-Glutamate 5-semialdehyde + Nicotinamide adenine dinucleotide phosphate + Phosphate | cytosol | 1.2.1.41 | WP_042207261.1 | -
L-glutamate 5-semialdehyde dehydratase (spontaneous) | L-Glutamate 5-semialdehyde => 1-Pyrroline-5-carboxylate + H+ + H2O | cytosol | - | none (spontaneous) | -
Pyrroline-5-carboxylate reductase | 1-Pyrroline-5-carboxylate + 2 H+ + Nicotinamide adenine dinucleotide phosphate - reduced => Nicotinamide adenine dinucleotide phosphate + L-Proline | cytosol | 1.5.1.2 | WP_042207262.1 or WP_042209121.1 or WP_081949594.1 | -
Pyrroline-5-carboxylate reductase(nadh) | 1-Pyrroline-5-carboxylate + 2 H+ + Nicotinamide adenine dinucleotide - reduced => Nicotinamide adenine dinucleotide + L-Proline | cytosol | 1.5.99.8 | WP_042209121.1 or WP_081949594.1 | -
Carbamoyl-phosphate synthase (glutamine-hydrolysing) | 2 ATP + L-Glutamine + H2O + Bicarbonate => 2 ADP + Carbamoyl phosphate + L-Glutamate + 2 H+ + Phosphate | cytosol | 6.3.5.5 | WP_042207669.1 and WP_042207670.1 | -
Ornithine carbamoyltransferase | Carbamoyl phosphate + Ornithine <=> L-Citrulline + H+ + Phosphate | cytosol | 2.1.3.3 | WP_042208505.1 | -
Argininosuccinate synthase | L-Aspartate + ATP + L-Citrulline => AMP + N(omega)-(L-Arginino)succinate + H+ + Diphosphate | cytosol | 6.3.4.5 | WP_042208504.1 | -
Argininosuccinate lyase | N(omega)-(L-Arginino)succinate <=> L-Arginine + Fumarate | cytosol | 4.3.2.1 | WP_042208503.1 | -
Arginine decarboxylase | L-Arginine + H+ => Agmatine + CO2 | cytosol | 4.1.1.19 | WP_042206467.1 | -
Gamma-hydroxybutyrate dehydrogenase (NADH) | H+ + Nicotinamide adenine dinucleotide - reduced + Succinic semialdehyde <=> Gamma-hydroxybutyrate + Nicotinamide adenine dinucleotide | cytosol | 1.1.1.61 | WP_052410326.1 | -
Putrescine Transaminase | 2-Oxoglutarate + Putrescine => 4-Aminobutanal + L-Glutamate | cytosol | 2.6.1.82 | - | -
Aminobutyraldehyde dehydrogenase | 4-Aminobutanal + H2O + Nicotinamide adenine dinucleotide => 4-Aminobutanoate + 2 H+ + Nicotinamide adenine dinucleotide - reduced | cytosol | 1.2.1.3 | WP_042204822.1 | -
Succinate-semialdehyde dehydrogenase (NAD) | H2O + Nicotinamide adenine dinucleotide + Succinic semialdehyde => 2 H+ + Nicotinamide adenine dinucleotide - reduced + Succinate | cytosol | 1.2.1.24 | WP_042205320.1 or WP_042205647.1 | -
Succinate-semialdehyde dehydrogenase (NADP) | H2O + Nicotinamide adenine dinucleotide phosphate + Succinic semialdehyde => 2 H+ + Nicotinamide adenine dinucleotide phosphate - reduced + Succinate | cytosol | 1.2.1.79 | WP_042205320.1 or WP_042208206.1 | -

Genes: WP_042204822.1, WP_042208506.1, WP_042208507.1, WP_042209532.1, WP_042209670.1, WP_042208508.1, WP_042206467.1, WP_042208503.1, WP_042208504.1, WP_042207669.1, WP_042207670.1, WP_042207261.1, WP_052410326.1, WP_042207260.1, WP_042208505.1, WP_042207262.1, WP_042209121.1, WP_081949594.1, WP_042205320.1, WP_042205647.1, WP_042208206.1